DTTP biosynthesis in Corynebacterium occultum

Class: Pyrimidine metabolism. Proteins placed by automatic annotation (unreviewed entries).

Member: thymidylate synthase (EC 2.1.1.45). Genes: thyA (COCCU_03865, A0A6B8W2K6)
  dUMP + (6R)-5,10-methylene-5,6,7,8-tetrahydrofolate = 7,8-dihydrofolate + dTMP [RHEA:12104]
Member: thymidylate synthase (FAD) (EC 2.1.1.148). Genes: thyX (COCCU_08630, A0A6B8WCA2)
  dUMP + (6R)-5,10-methylene-5,6,7,8-tetrahydrofolate + NADPH + H(+) = dTMP + (6S)-5,6,7,8-tetrahydrofolate + NADP(+) [RHEA:29043]
